MapMan bin: Protein degradation > 26S proteasome > regulatory particle > ATPase subunits > RPT3 regulatory component
Species: Ostreococcus lucimarinus
Database: MapMan bin assignment (Mercator4 X4, Ensembl Plants 39)
Identifier: 19.2.2.1.3
Parent bin: Protein degradation > 26S proteasome > regulatory particle > ATPase subunits

Genes assigned to this bin (1):
- OSTLU_35070 (predicted protein)
